Pseudomonas phage Dolphis

Carbohydrate-active enzymes of this genome, by CAZy family (locus or protein name [GenBank protein]).
Taxonomy ID: 2762288
Lineage: Viruses; Duplodnaviria; Heunggongvirae; Uroviricota; Caudoviricetes; unclassified Caudoviricetes
Glycoside Hydrolases (GH) in 2 proteins

GH19 (1): endolysin [QNJ57344.1]
GH23 (1): lytic transglycoslase [QNJ57328.1]